# Glycine, serine and threonine metabolism - Bacillus halotolerans
KEGG pathway bht00260
Organism: Bacillus halotolerans (Prokaryotes > Bacteria > Bacilli > Bacillus)
Genes are placed on KEGG's reference pathway by orthology. The organism may not use every step.
Only part of this genome's gene assignments is listed here.
Class: Metabolism > Amino acid metabolism

Serine is derived from 3-phospho-D-glycerate, an intermediate of glycolysis, and glycine is derived from serine. Threonine is an essential amino acid, which animals cannot synthesize. In bacteria and plants, threonine is derived from aspartate.

Glycine cleavage system (module M00621, complete in this genome)
1) Glycine + Lipoylprotein <=> [Protein]-S8-aminomethyldihydrolipoyllysine + CO2 (R03425, EC 1.4.4.2). Catalysed by glycine cleavage system P protein (glycine dehydrogenase) subunit 1: DIC78_19170; glycine cleavage system P protein (glycine dehydrogenase) subunit 2: DIC78_19175.
2) [Protein]-S8-aminomethyldihydrolipoyllysine + Tetrahydrofolate <=> Dihydrolipoylprotein + 5,10-Methylenetetrahydrofolate + Ammonia (R04125, EC 2.1.2.10). Catalysed by glycine cleavage system T protein (aminomethyltransferase): gcvT (DIC78_19165).
3) Dihydrolipoylprotein => Lipoylprotein. Dihydrolipoylprotein + NAD+ <=> Lipoylprotein + NADH + H+ (R03815, EC 1.8.1.4). Catalysed by dihydrolipoyl dehydrogenase: lpdA (DIC78_02100), lpdA (DIC78_05725), lpdA (DIC78_19425).
4) From the substrate of step 2: Glycine + Tetrahydrofolate => Ammonia + 5,10-Methylenetetrahydrofolate. Glycine + Tetrahydrofolate + NAD+ <=> 5,10-Methylenetetrahydrofolate + Ammonia + CO2 + NADH + H+ (R01221, EC 1.4.1.27). Catalysed by glycine cleavage system P protein (glycine dehydrogenase) subunit 1: DIC78_19170; glycine cleavage system P protein (glycine dehydrogenase) subunit 2: DIC78_19175; dihydrolipoyl dehydrogenase: lpdA; glycine cleavage system T protein (aminomethyltransferase): gcvT; glycine cleavage system H protein: gcvH (DIC78_14765), gcvH (DIC78_18375).

Threonine biosynthesis, aspartate => homoserine => threonine (module M00018, partly present)
1) L-Aspartate => 4-Phospho-L-aspartate. ATP + L-Aspartate <=> ADP + 4-Phospho-L-aspartate (R00480, EC 2.7.2.4). Catalysed by aspartate kinase: DIC78_01005, DIC78_08065, DIC78_17395.
2) 4-Phospho-L-aspartate => L-Aspartate 4-semialdehyde. L-Aspartate 4-semialdehyde + Orthophosphate + NADP+ <=> 4-Phospho-L-aspartate + NADPH + H+ (R02291, EC 1.2.1.11). Catalysed by aspartate-semialdehyde dehydrogenase: asd (DIC78_01010).
3) L-Aspartate 4-semialdehyde <=> L-Homoserine. L-Homoserine + NAD+ <=> L-Aspartate 4-semialdehyde + NADH + H+ (R01773, EC 1.1.1.3). Catalysed by homoserine dehydrogenase: DIC78_15070. Alternatively: L-Homoserine + NADP+ <=> L-Aspartate 4-semialdehyde + NADPH + H+ (R01775, EC 1.1.1.3). Catalysed by homoserine dehydrogenase: DIC78_15070.
4) L-Homoserine => O-Phospho-L-homoserine. Reaction R01771.
5) O-Phospho-L-homoserine => L-Threonine. Reaction R01466.

Serine biosynthesis, glycerate-3P => serine (module M00020, partly present)
1) 3-Phospho-D-glycerate <=> 3-Phosphonooxypyruvate. 3-Phospho-D-glycerate + NAD+ <=> 3-Phosphonooxypyruvate + NADH + H+ (R01513, EC 1.1.1.95). Catalysed by D-3-phosphoglycerate dehydrogenase / 2-oxoglutarate reductase: DIC78_19935, DIC78_21375.
2) 3-Phosphonooxypyruvate <=> O-Phospho-L-serine. O-Phospho-L-serine + 2-Oxoglutarate <=> 3-Phosphonooxypyruvate + L-Glutamate (R04173, EC 2.6.1.52). Catalysed by phosphoserine aminotransferase: DIC78_04610.
3) O-Phospho-L-serine => L-Serine. Reaction R00582.

Further reactions
Glycine <=> L-Serine. 5,10-Methylenetetrahydrofolate + Glycine + H2O <=> Tetrahydrofolate + L-Serine (R00945, EC 2.1.2.1). Catalysed by glycine hydroxymethyltransferase: DIC78_12535.
L-Serine => Pyruvate. L-Serine <=> Pyruvate + Ammonia (R00220, EC 4.3.1.17). Catalysed by L-serine dehydratase: sdaAA (DIC78_01460), sdaAB (DIC78_01465).
L-Cystathionine <=> L-Cysteine. L-Cystathionine + H2O <=> L-Cysteine + Ammonia + 2-Oxobutanoate (R01001, EC 4.4.1.1). Catalysed by cystathionine gamma-lyase / homocysteine desulfhydrase: DIC78_18030.
Betaine aldehyde => Betaine. Betaine aldehyde + NAD+ + H2O <=> Betaine + NADH + 2 H+ (R02565, EC 1.2.1.8). Catalysed by betaine-aldehyde dehydrogenase: betB (DIC78_15990).
Betaine aldehyde => Betaine. Betaine aldehyde + NADP+ + H2O <=> Betaine + NADPH + 2 H+ (R02566, EC 1.2.1.8). Catalysed by betaine-aldehyde dehydrogenase: betB.
Glycine <=> L-2-Amino-3-oxobutanoic acid. Acetyl-CoA + Glycine <=> CoA + L-2-Amino-3-oxobutanoic acid (R00371, EC 2.3.1.29). Catalysed by glycine C-acetyltransferase: DIC78_00895.
Aminoacetone => Methylglyoxal. Aminoacetone + H2O + Oxygen <=> Methylglyoxal + Ammonia + Hydrogen peroxide (R02529, EC 1.4.3.4). Catalysed by monoamine oxidase: DIC78_21280.
L-Threonine => L-2-Amino-3-oxobutanoic acid. L-Threonine + NAD+ <=> L-2-Amino-3-oxobutanoic acid + NADH + H+ (R01465, EC 1.1.1.103). Catalysed by threonine 3-dehydrogenase: tdh (DIC78_00900).
L-Serine <=> D-Serine (R00589, EC 5.1.1.10). Catalysed by amino-acid racemase: DIC78_13845.
D-Serine <=> Pyruvate. D-Serine <=> Pyruvate + Ammonia (R00221, EC 4.3.1.18). Catalysed by D-serine dehydratase: dsdA (DIC78_19580).
L-Serine => Phosphatidylserine. CDP-diacylglycerol + L-Serine <=> CMP + Phosphatidylserine (R01800, EC 2.7.8.8). Catalysed by CDP-diacylglycerol---serine O-phosphatidyltransferase: pssA (DIC78_08885).
L-Serine => L-Tryptophan. L-Serine + Indoleglycerol phosphate <=> L-Tryptophan + D-Glyceraldehyde 3-phosphate + H2O (R02722, EC 4.2.1.20). Catalysed by tryptophan synthase beta chain: trpB (DIC78_20155).
D-Glycerate <=> Hydroxypyruvate. D-Glycerate + NAD+ <=> Hydroxypyruvate + NADH + H+ (R01388, EC 1.1.1.81). Catalysed by glyoxylate/hydroxypyruvate/2-ketogluconate reductase: DIC78_13750.
D-Glycerate <=> Hydroxypyruvate. D-Glycerate + NADP+ <=> Hydroxypyruvate + NADPH + H+ (R01392, EC 1.1.1.79, 1.1.1.81). Catalysed by glyoxylate/hydroxypyruvate/2-ketogluconate reductase: DIC78_13750.
D-Glycerate => 2-Phospho-D-glycerate. D-Glycerate + ATP <=> 2-Phospho-D-glycerate + ADP (R08572, EC 2.7.1.165). Catalysed by glycerate 2-kinase: DIC78_10910.
2-Phospho-D-glycerate <=> 3-Phospho-D-glycerate (R01518, EC 5.4.2.12). Catalysed by 2,3-bisphosphoglycerate-independent phosphoglycerate mutase: DIC78_14105.

Modules complete in this genome
Glycine cleavage system (M00621)
